23S rRNA modification in Candidatus Daviesbacteria bacterium

Genome GCA_016432425.1 (Other_Bacteria); 1 of 12 orthologous groups present.

- RluA, 23S rRNA- or tRNA-specific pseudouridine synthase RluA (COG0564; EC 5.4.99.28;EC 5.4.99.29): HYW45_03440 (QQG43229.1, 252 aa)
Not found in this genome: RlmE (COG0293), RlmF (COG3129), RlmH (COG1576), RlmJ (COG2961), RlmK (COG1092), RlmL (COG0116), RlmM (COG2933), RlmN (COG0820), RlhA (COG0826), MrnC (COG1939), YhaM (COG3481)
